NAD(+) biosynthesis in Pseudomonas simiae

Class: Cofactor biosynthesis. Proteins placed by automatic annotation (unreviewed entries).

Sub-pathway: iminoaspartate from L-aspartate (oxidase route)
Step 1 of 1: L-aspartate oxidase (EC 1.4.3.16). Genes: PS417_07115 (A0A1N7UHM6)
  L-aspartate + O2 = iminosuccinate + H2O2 [RHEA:25876]

Sub-pathway: nicotinate D-ribonucleotide from nicotinate
Step 1 of 1: nicotinate phosphoribosyltransferase (EC 6.3.4.21). Genes: pncB (PS417_02635, A0A1N7U1E9), pncB (PS417_11535, A0A1N7U5L4)
  5-phospho-alpha-D-ribose 1-diphosphate + nicotinate + ATP + H2O = nicotinate beta-D-ribonucleotide + ADP + phosphate + diphosphate [RHEA:36163]

Sub-pathway: quinolinate from L-kynurenine
Step 2 of 3: kynureninase (EC 3.7.1.3). Genes: kynU (PS417_23650, A0A1N7U8U5)
  3-hydroxy-L-kynurenine + H2O = 3-hydroxyanthranilate + L-alanine + H(+) [RHEA:25143]
  L-kynurenine + H2O = anthranilate + L-alanine + H(+) [RHEA:16813]

Sub-pathway: quinolinate from iminoaspartate
Step 1 of 1: quinolinate synthase (EC 2.5.1.72). Genes: nadA (PS417_22385, A0A1N7UGM3)
  iminosuccinate + dihydroxyacetone phosphate = quinolinate + phosphate + 2 H2O + H(+) [RHEA:25888]

Sub-pathway: nicotinate D-ribonucleotide from quinolinate
Step 1 of 1: nicotinate-nucleotide diphosphorylase (carboxylating) (EC 2.4.2.19). Genes: PS417_03925 (A0A1N7TZI9)
  nicotinate beta-D-ribonucleotide + CO2 + diphosphate = quinolinate + 5-phospho-alpha-D-ribose 1-diphosphate + 2 H(+) [RHEA:12733]

Sub-pathway: deamido-NAD(+) from nicotinate D-ribonucleotide
Step 1 of 1: nicotinate-nucleotide adenylyltransferase (EC 2.7.7.18). Genes: nadD (PS417_24740, A0A1N7U492)
  nicotinate beta-D-ribonucleotide + ATP + H(+) = deamido-NAD(+) + diphosphate [RHEA:22860]

Sub-pathway: NAD(+) from deamido-NAD(+) (ammonia route)
Step 1 of 1: NAD(+) synthase (EC 6.3.1.5). Genes: nadE (PS417_11540, U1SM02), nadE (PS417_02630, A0A1N7TVQ9)
  deamido-NAD(+) + NH4(+) + ATP = AMP + diphosphate + NAD(+) + H(+) [RHEA:21188]
